KBase model GCF_000520015.2, a genome-scale metabolic model of Chania multitudinisentens RB-25: subsystems with one or two reactions
The model file names no subsystems; reactions are grouped by the subsystem or pathway that their identifiers have in BiGG, VMH, KEGG or MetaCyc, so a group may be only a fragment of its pathway.

Biosynthesis of siderophore group nonribosomal peptides
1. Isochorismate pyruvate-hydrolase, EC 3.3.2.1
   H2O + Isochorismate -> Pyruvate + 2,3-Dihydroxy-2,3-dihydrobenzoate  (cytosol)
   Genes: Z042_RS11640 or Z042_RS02985
2. 2,3-dihydro-2,3-dihydroxybenzoate:NAD+ oxidoreductase, EC 1.3.1.28
   NAD + 2,3-Dihydroxy-2,3-dihydrobenzoate -> NADH + H+ + 2,3-Dihydroxybenzoate  (cytosol)
   Genes: Z042_RS11645

Cysteine Metabolism
1. Sulfate adenyltransferase
   H2O + ATP + GTP + Sulfate <-> Phosphate + PPi + GDP + H+ + APS  (cytosol)
   Genes: Z042_RS22685 and Z042_RS22690
2. O3-acetyl-L-serine:thiosulfate 2-amino-2-carboxyethyltransferase (reducing, L-cysteine-forming), EC 2.5.1.47, 2.5.1.49
   H2S2O3 + O-Acetyl-L-serine + trdrd -> Acetate + H+ + Sulfite + L-Cysteine + trdox  (cytosol)
   Genes: Z042_RS11440 and Z042_RS11505

S-adenosyl-L-methionine cycle I
1. S-ribosylhomocysteine lyase, EC 4.4.1.21
   S-Ribosylhomocysteine -> Homocysteine + 4-5-dihydroxy-2-3-pentanedione  (cytosol)
   Genes: Z042_RS22500

glycerol-3-phosphate to cytochrome bo oxidase electron transfer
1. sn-glycerol 3-phosphate:ubiquinone-8 oxidoreductase, EC 1.1.5.3, 1.1.99.5
   Glycerol-3-phosphate + Ubiquinone-8 -> Glycerone-phosphate + Ubiquinol-8  (cytosol)
   Genes: Z042_RS05505 or (Z042_RS02910 and Z042_RS02905)
2. anaerobic glycerol-3-phosphate dehydrogenase, EC 1.1.5.3, 1.1.99.5
   Glycerol-3-phosphate + 2-Demethylmenaquinone 8 -> Glycerone-phosphate + 2-Demethylmenaquinol 8  (cytosol)
   Genes: Z042_RS05505 or (Z042_RS02910 and Z042_RS02905)

superpathway of (Kdo)2-lipid A biosynthesis
1. D-arabinose-5-phosphate aldose-ketose-isomerase, EC 5.3.1.13
   D-Arabinose5-phosphate <-> D-Ribulose5-phosphate  (cytosol)
   Genes: Z042_RS06840

(aminomethyl)phosphonate degradation
1. diphosphate phosphohydrolase, EC 3.6.1.1
   H2O + PPi -> 2 Phosphate + H+  (cytosol)
   Genes: Z042_RS01040

Methionine Metabolism
1. L-Serine hydro-lyase (adding homocysteine), EC 4.2.1.22
   L-Serine + Homocysteine <-> H2O + Cystathionine  (cytosol)
   Genes: Z042_RS14590

Lipid A-core biosynthesis (E. coli K-12)
1. heptosyltransferase I (LPS core synthesis), EC 2.4.-.-
   3 H+ + kdo2-lipid a + ADP-L-glycero-D-manno-heptose <-> ADP + heptosyl-kdo2-lipidA  (cytosol)
   Genes: Z042_RS04510
2. heptosyltransferase II (LPS core synthesis), EC 2.-.-.-
   ADP-L-glycero-D-manno-heptose + heptosyl-kdo2-lipidA <-> ADP + heptosyl-heptosyl-kdo2-lipidA  (cytosol)
   Genes: Z042_RS04515

Taurine and hypotaurine metabolism
1. ATP:acetate phosphotransferase, EC 2.7.2.1, 2.7.2.15
   ATP + Acetate <-> ADP + Acetylphosphate  (cytosol)
   Genes: Z042_RS12415
2. acetyl-CoA:phosphate acetyltransferase, EC 2.3.1.8
   Phosphate + Acetyl-CoA <-> CoA + Acetylphosphate  (cytosol)
   Genes: Z042_RS12410

spermine and spermidine degradation I
1. Spermidine acetyltransferase, EC 2.3.1.57
   Acetyl-CoA + Spermidine -> CoA + H+ + N1-Acetylspermidine  (cytosol)
   Genes: Z042_RS11105

Transport, Vacuolar
1. H2Ot5
   H2O [cytosol] -> H2O [extracellular space]
2. L-lysine transport out via proton antiport reversible
   L-Lysine [cytosol] + H+ [extracellular space] <-> L-Lysine [extracellular space] + H+ [cytosol]
   Genes: Z042_RS03785 and Z042_RS05890

Purine and Pyrimidine Biosynthesis
1. dihydroorotic acid (menaquinone-8), EC 1.3.3.1
   S-Dihydroorotate + Menaquinone 8 -> Orotate + Menaquinol 8  (cytosol)
   Genes: Z042_RS18720

Naphthalene degradation
1. rxn04713, EC 2.8.3.-
   Succinyl-CoA + Naphthyl-2-methyl-succinic acid <-> Succinate + Naphthyl-2-methyl-succinyl-CoA  (cytosol)
   Genes: Z042_RS21325

Cyanoamino acid metabolism
1. (5-Glutamyl)-peptide:amino-acid 5-glutamyltransferase, EC 2.3.2.2
   L-Glutamate + L-3-Cyanoalanine <-> H2O + gamma-Glutamyl-beta-cyanoalanine  (cytosol)
   Genes: Z042_RS02430

glycerol degradation I
1. glycerol transport in/out via diffusion reversible
   Glycerol [cytosol] <-> Glycerol [extracellular space]
   Genes: Z042_RS04725

Butirosin and neomycin biosynthesis
1. FMNH2:NAD+ oxidoreductase, EC 1.5.1.-, 1.5.1.29, 1.5.1.39
   NADH + FMN + 2 H+ -> NAD + FMNH2  (cytosol)
   Genes: Z042_RS18725

catechol degradation to beta-ketoadipate
1. 2,5-Dihydro-5-oxofuran-2-acetate lyase (decyclizing), EC 5.5.1.1
   Muconolactone <-> H+ + cis,cis-Muconate  (cytosol)
   Genes: Z042_RS14365
2. 5-oxo-2,5-dihydrofuran-2-acetate delta3-delat2-isomerase, EC 5.3.3.4
   Muconolactone <-> 3-oxoadipate-enol-lactone  (cytosol)
   Genes: Z042_RS14370

Teichoic acid biosynthesis
1. trans-hexaprenyltranstransferase, EC 2.5.1.-, 2.5.1.30
   Isopentenyldiphosphate + all-trans-Hexaprenyl diphosphate -> PPi + H+ + all-trans-Heptaprenyl diphosphate  (cytosol)
   Genes: Z042_RS00995

superpathway of phospholipid biosynthesis I (bacteria)
1. acyl-CoA:sn-glycerol-3-phosphate 1-O-acyltransferase, EC 2.3.1.15
   Glycerol-3-phosphate + strcoa -> CoA + 1-octadecanoyl-sn-glycerol 3-phosphate  (cytosol)
   Genes: Z042_RS06380 or (Z042_RS07610 and Z042_RS17380)

Carbon fixation in photosynthetic organisms
1. Sedoheptulose 1,7-bisphosphate D-glyceraldehyde-3-phosphate-lyase, EC 4.1.2.-, 4.1.2.13
   Sedoheptulose 1,7-bisphosphate <-> Glycerone-phosphate + D-Erythrose4-phosphate  (cytosol)
   Genes: Z042_RS09045 and Z042_RS10170
2. D-Fructose 6-phosphate:D-glyceraldehyde-3-phosphate glycolaldehyde transferase, EC 2.2.1.1
   D-fructose-6-phosphate + Glyceraldehyde3-phosphate <-> D-Xylulose5-phosphate + D-Erythrose4-phosphate  (cytosol)
   Genes: (Z042_RS09025 and Z042_RS02325) or Z042_RS02405 or Z042_RS02400

Peptidoglycan Metabolism
1. Undecaprenyl-diphospho-N-acetylmuramoyl-(N-acetylglucosamine)-, EC 6.3.1.2
   ATP + NH3 + Undecaprenyl-diphospho-N-acetylmuramoyl-(N-acetylglucosamine)-L-alanyl-D-glutamyl-L-lysyl-D-alanyl-D-alanine -> ADP + Phosphate + H+ + Undecaprenyl-diphospho-N-acetylmuramoyl-(N-acetylglucosamine)-L-alanyl-D-glutaminyl-L-lysyl-D-alanyl-D-alanine  (cytosol)
   Genes: Z042_RS04330

Aminobenzoate degradation
1. Acylamide aminohydrolase, EC 3.5.1.4
   H2O + Benzamide -> NH3 + Benzoate  (cytosol)
   Genes: Z042_RS22325
2. 4-Nitrophenyl phosphate phosphohydrolase, EC 3.1.3.1, 3.1.3.2, 3.1.3.41
   H2O + 4-Nitrophenyl phosphate -> Phosphate + PNP  (cytosol)
   Genes: Z042_RS07895 and Z042_RS24010 and Z042_RS07890 and Z042_RS03675

1,3-propanediol biosynthesis (engineered)
1. D-glucose transport in via proton symport
   D-Glucose [extracellular space] + H+ [extracellular space] <-> D-Glucose [cytosol] + H+ [cytosol]
   Genes: Z042_RS20120

Lipoic acid metabolism
1. ATP:lipoate adenylyltransferase, EC 2.7.7.63
   ATP + Lipoate <-> PPi + Lipoyl-AMP  (cytosol)
   Genes: Z042_RS16695

superoxide radicals degradation
1. Superoxide:superoxide oxidoreductase, EC 1.15.1.1
   2 H+ + 2 O2- -> O2 + H2O2  (cytosol)
   Genes: Z042_RS03760 or Z042_RS16555 or Z042_RS16495

glucose and glucose-1-phosphate degradation
1. D-Glucose-1-phosphate phosphohydrolase, EC 3.1.3.10
   H2O + Glucose-1-phosphate -> Phosphate + D-Glucose  (cytosol)
   Genes: Z042_RS13050

Butanoate metabolism
1. Butanoyl-CoA:acetate CoA-transferase, EC 2.8.3.8
   Acetate + Butyryl-CoA <-> Acetyl-CoA + Butyrate  (cytosol)
   Genes: Z042_RS21325
2. Acetoacetate:CoA ligase (AMP-forming), EC 6.2.1.16
   ATP + CoA + Acetoacetate -> PPi + AMP + H+ + Acetoacetyl-CoA  (cytosol)
   Genes: Z042_RS23110 and Z042_RS15025

Citric Acid Cycle
1. fumarate reductase, EC 1.3.99.1
   Fumarate + Menaquinol 8 <-> Succinate + Menaquinone 8  (cytosol)
   Genes: (Z042_RS20755 and Z042_RS01590) or (Z042_RS01600 and Z042_RS01605 and Z042_RS20760 and Z042_RS20765) or (Z042_RS20755 and Z042_RS01590 and Z042_RS01595 and Z042_RS20750)
2. fumarate reductase, EC 1.3.99.1
   Fumarate + 2-Demethylmenaquinol 8 <-> Succinate + 2-Demethylmenaquinone 8  (cytosol)
   Genes: (Z042_RS20755 and Z042_RS01590) or (Z042_RS20765 and Z042_RS01600 and Z042_RS20760 and Z042_RS01605) or (Z042_RS20755 and Z042_RS01590 and Z042_RS01595 and Z042_RS20750)

Polyketide sugar unit biosynthesis
1. dTDP-4-amino-4,6-dideoxy-D-glucose:2-oxoglutarate aminotransferase, EC 2.6.1.33
   2-Oxoglutarate + dTDP-4-amino-4,6-dideoxy-D-glucose <-> L-Glutamate + dTDP-4-oxo-6-deoxy-D-glucose  (cytosol)
   Genes: Z042_RS03175

Oxidoreduction of electron transfer metabolites
1. NADH dehydrogenase (ubiquinone-8 & 3.5 protons), EC 1.6.5.3
   NADH [cytosol] + 4.5 H+ [cytosol] + Ubiquinone-8 [cytosol] <-> NAD [cytosol] + 3.5 H+ [extracellular space] + Ubiquinol-8 [cytosol]
   Genes: Z042_RS12465 and Z042_RS12510 and Z042_RS12475 and Z042_RS12500 and Z042_RS12505 and Z042_RS12470 and Z042_RS12480 and Z042_RS12455 and Z042_RS12490 and Z042_RS12485 and Z042_RS12515 and Z042_RS12460 and Z042_RS12495

rubber biosynthesis
1. Farnesyl diphosphate:Isopentenyl diphosphate farnesyl cistransferase, EC 2.5.1.-
   Isopentenyldiphosphate + Farnesyldiphosphate -> PPi + H+ + trans,trans,cis-Geranylgeranyl diphosphate  (cytosol)
   Genes: Z042_RS09900

Alanine and Aspartate Metabolism
1. D-Amino acid dehydrogenase, EC 1.4.99.1
   H2O + FAD + H+ + D-Alanine <-> NH3 + Pyruvate + FADH2  (cytosol)
   Genes: Z042_RS16760

glycerol degradation V
1. Phosphoenolpyruvate:glycerone phosphotransferase, EC 2.7.1.121
   Phosphoenolpyruvate + Glycerone <-> Pyruvate + Glycerone-phosphate  (cytosol)
   Genes: Z042_RS07730 or Z042_RS07730 or Z042_RS07730 or Z042_RS07725 or Z042_RS07730 or Z042_RS07720

heterolactic fermentation
1. rxn11040, EC 1.1.1.343, 1.1.1.44
   NAD + 6-Phospho-D-gluconate <-> NADH + CO2 + D-Ribulose5-phosphate  (cytosol)
   Genes: Z042_RS19415

ATP biosynthesis
1. F(1)-ATPase, EC 3.6.3.14, 7.1.2.2
   ADP [cytosol] + Phosphate [cytosol] + 4 H+ [extracellular space] <-> H2O [cytosol] + ATP [cytosol] + 3 H+ [cytosol]
   Genes: Z042_RS04160 and Z042_RS04125 and Z042_RS04135 and Z042_RS04130 and Z042_RS04120 and Z042_RS04140

Carbohydrates and related molecules
1. 6-phospho-beta-glucosidase
   H2O + Salicin-6P -> D-glucose-6-phosphate + Saligenin  (cytosol)
   Genes: Z042_RS16370 and Z042_RS03355

adenosylcobalamin biosynthesis II (aerobic)
1. S-adenosyl-L-methionine:uroporphyrinogen-III C-methyltransferase, EC 2.1.1.107
   S-Adenosyl-L-methionine + UroporphyrinogenIII <-> S-Adenosyl-homocysteine + H+ + Precorrin 1  (cytosol)
   Genes: Z042_RS22695
2. S-adenosyl-L-methionine:precorrin-1 C-methyltransferase, EC 2.1.1.107
   S-Adenosyl-L-methionine + Precorrin 1 <-> S-Adenosyl-homocysteine + Precorrin 2  (cytosol)
   Genes: Z042_RS22695

D-Alanine metabolism
1. alanine racemase, EC 5.1.1.1
   L-Alanine <-> D-Alanine  (cytosol)
   Genes: Z042_RS16755 and Z042_RS11940 and Z042_RS06425
2. D-AlanineD-Alanine ligase (ADP-forming), EC 6.3.2.4
   ATP + 2 D-Alanine -> ADP + Phosphate + H+ + Ala-Ala  (cytosol)

superpathway of methylglyoxal degradation
1. D-lactate dehydrogenase, EC 1.1.-.-, 1.1.2.4, 1.1.5.-
   D-Lactate + Ubiquinone-8 -> Pyruvate + Ubiquinol-8  (cytosol)
   Genes: Z042_RS15675 and Z042_RS20350

aerobic respiration I (cytochrome c)
1. dihydronicotinamide adenine dinucleotide-coenzyme Q reductase, EC 1.6.5.2, 1.6.5.3, 1.6.5.9
   NADH + H+ + Ubiquinone-8 -> NAD + Ubiquinol-8  (cytosol)
   Genes: Z042_RS09055 and Z042_RS17285
2. fumarate reductase complex (i.e. FRD, involved in anaerobic respiration, repressed in aerobic respiration), EC 1.3.5.1, 1.3.99.1
   Succinate + Ubiquinone-8 <-> Fumarate + Ubiquinol-8  (cytosol)
   Genes: (Z042_RS20755 and Z042_RS01590) or (Z042_RS01600 and Z042_RS01605 and Z042_RS20760 and Z042_RS20765) or (Z042_RS20755 and Z042_RS01590 and Z042_RS01595 and Z042_RS20750)

Synthesis and degradation of ketone bodies
1. (R)-3-Hydroxybutanoate:NAD+ oxidoreductase, EC 1.1.1.30
   NAD + (R)-3-Hydroxybutanoate <-> NADH + H+ + Acetoacetate  (cytosol)
   Genes: Z042_RS19840 and Z042_RS23845
2. succinyl-CoA:acetoacetate CoA-transferase, EC 2.8.3.5
   Succinyl-CoA + Acetoacetate <-> Succinate + Acetoacetyl-CoA  (cytosol)
   Genes: Z042_RS23860 or Z042_RS21330 or Z042_RS23865

ophiobolin F biosynthesis
1. geranylgeranyl-diphosphate:isopentenyl-diphosphate transtransferase, EC 2.5.1.81
   Isopentenyldiphosphate + Geranylgeranyl diphosphate -> PPi + H+ + pendp  (cytosol)
   Genes: Z042_RS00995

enterobacterial common antigen biosynthesis
1. UDP-N-acetyl-D-glucosamine:undecaprenyl-phosphate N-acetyl-D-glucosamine phosphotransferase, EC 2.7.8.33
   UDP-N-acetylglucosamine + Undecaprenylphosphate <-> UMP + Undecaprenyl diphospho N-acetyl-glucosamine  (cytosol)
   Genes: Z042_RS03210 and Z042_RS19545

Quinone Biosynthesis
1. PPTT, EC 2.5.1.-, 2.5.1.33
   Isopentenyldiphosphate + pendp -> PPi + H+ + all-trans-Hexaprenyl diphosphate  (cytosol)
   Genes: Z042_RS00995

Selenocompound metabolism
1. ATP:selenide, water phosphotransferase, EC 2.7.9.3
   H2O + ATP + Selenide <-> Phosphate + AMP + 2 H+ + Selenophosphate  (cytosol)
   Genes: Z042_RS15165

long-chain fatty acid activation
1. acyl-coenzyme A ligase, EC 6.2.1.3
   ATP + CoA + ocdca -> PPi + AMP + H+ + strcoa  (cytosol)
   Genes: Z042_RS23110 and Z042_RS15025
2. acyl-coenzyme A ligase, EC 6.2.1.3
   ATP + CoA + Myristic acid -> PPi + AMP + H+ + Myristoyl-CoA  (cytosol)
   Genes: Z042_RS23110 and Z042_RS15025

Methionine and cysteine metabolism
1. O-Succinyl-L-homoserine succinate-lyase (adding cysteine), EC 2.5.1.48
   Succinate + H+ + Cystathionine <-> L-Cysteine + O-Succinyl-L-homoserine  (cytosol)
   Genes: Z042_RS04780

Valine, leucine, and isoleucine metabolism
1. 3-Hydroxy-2-methylpropanoate:NAD+ oxidoreductase, EC 1.1.1.31
   NAD + 3-Hydroxyisobutyrate <-> NADH + H+ + 3-Oxo-2-methylpropanoate  (cytosol)
   Genes: Z042_RS02630 and Z042_RS23230 and Z042_RS12025
2. 3-isopropylmalate dehydrogenase
   NAD + 2-Isopropylmalate -> NADH + CO2 + 4MOP  (cytosol)

Carbon fixation pathways in prokaryotes
1. Succinate:(acceptor) oxidoreductase, EC 1.3.99.1
   Fumarate + FADH2 -> FAD + Succinate + H+  (cytosol)
   Genes: Z042_RS20765 or Z042_RS20760 or (Z042_RS20755 and Z042_RS01590 and Z042_RS01595 and Z042_RS20750) or Z042_RS01605 or Z042_RS01600

superpathway of cytosolic glycolysis (plants), pyruvate dehydrogenase and TCA cycle
1. 2-Oxoglutarate dehydrogenase complex, EC 1.2.1.M9, 1.2.4.2, 1.8.1.4
   NAD + CoA + 2-Oxoglutarate <-> NADH + CO2 + Succinyl-CoA  (cytosol)
   Genes: Z042_RS20745 or Z042_RS20740

Channel-type facilitator
1. potassium transport out via proton antiport, EC 2.A.37.-.-
   H+ [extracellular space] + K+ [cytosol] <-> H+ [cytosol] + K+ [extracellular space]
   Genes: Z042_RS02615 or Z042_RS06135

Styrene degradation
1. AMID5, EC 3.5.1.4
   H2O + Acrylamide -> NH3 + Acrylate  (cytosol)
   Genes: Z042_RS22325

Inositol Metabolism
1. rxn03931, EC 3.7.1.-
   H2O + DKDI -> H+ + DKH  (cytosol)
   Genes: Z042_RS05430

Nucleotide Metabolism
1. adenylate kinase (Inorganic triphosphate)
   AMP + Triphosphate <-> ADP + PPi  (cytosol)
   Genes: Z042_RS21570

arsenic detoxification (mammals)
1. arsenite transporter via uniport
   Arsenite [cytosol] <-> Arsenite [extracellular space]
   Genes: Z042_RS01410

superpathway of histidine, purine, and pyrimidine biosynthesis
1. (S)-dihydroorotate:quinone oxidoreductase, EC 1.3.3.1, 1.3.5.2
   S-Dihydroorotate + Ubiquinone-8 -> Orotate + Ubiquinol-8  (cytosol)
   Genes: Z042_RS18720

Respiration
1. Ferredoxin:NADP+ oxidoreductase, EC 1.18.1.2
   NADP + H+ + Reducedferredoxin <-> NADPH + Oxidizedferredoxin  (cytosol)
   Genes: Z042_RS04705

sedoheptulose bisphosphate bypass
1. ATP:Sedoheptulose 7-phosphate 1-phosphotransferase, EC 2.7.1.11
   ATP + Sedoheptulose7-phosphate <-> ADP + H+ + Sedoheptulose 1,7-bisphosphate  (cytosol)
   Genes: Z042_RS04680

pyruvate fermentation to ethanol II
1. pyruvate carboxy-lyase (acetaldehyde-forming), EC 4.1.1.1
   Pyruvate + H+ <-> CO2 + Acetaldehyde  (cytosol)
   Genes: Z042_RS11725

superpathway of purine nucleotides de novo biosynthesis II
1. glycinamide ribonucleotide transformylase, EC 2.1.2.-
   ATP + Formate + GAR -> ADP + Phosphate + H+ + N-Formyl-GAR  (cytosol)
   Genes: Z042_RS17965

pentose phosphate pathway (oxidative branch) I
1. D-glucose-6-phosphate:NADP+ 1-oxidoreductase, EC 1.1.1.363, 1.1.1.49
   NADP + D-glucose-6-phosphate <-> NADPH + H+ + 6-phospho-D-glucono-1-5-lactone  (cytosol)
   Genes: Z042_RS14985

Transport, periplasmatic
1. cellobiose transport via PEP:Pyr PTS
   Phosphoenolpyruvate [cytosol] + CELB [extracellular space] <-> Pyruvate [cytosol] + cellobiose 6-phoshate [cytosol]
   Genes: (Z042_RS11740 and Z042_RS11735 and Z042_RS05835) or (Z042_RS05840 and Z042_RS11745)

Fatty acid activation
1. fatty-acid--CoA ligase (octadecenoate)
   ATP + CoA + octadecenoate -> PPi + AMP + Octadecenoyl-CoA  (cytosol)
   Genes: Z042_RS23110 and Z042_RS15025

Lipids
1. b-ketoacyl synthetase (n-C14:0)
   12 NADPH + Acetyl-CoA + 17 H+ + 6 Malonyl-CoA -> 5 H2O + 12 NADP + 7 CoA + 6 CO2 + Myristic acid  (cytosol)

L-lysine biosynthesis I
1. L-Aspartate-4-semialdehyde hydro-lyase (adding pyruvate and cyclizing), EC 4.2.1.52
   Pyruvate + L-Aspartate4-semialdehyde -> 2 H2O + H+ + Dihydrodipicolinate  (cytosol)

L-leucine degradation I
1. 4-methyl-2-oxopentanoate:NAD+ oxidoreductase (CoA-mehtylpropanoylating), EC 1.2.1.25
   NAD + CoA + 4MOP -> NADH + CO2 + Isovaleryl-CoA  (cytosol)

Fatty acid synthesis
1. Fatty acid biosynthesis (n-C18:0)
   16 NADPH + 15 H+ + Acetoacetyl-ACP + 7 Malonyl-acyl-carrierprotein- -> 8 H2O + 16 NADP + 7 CO2 + 7 ACP + Octadecanoyl-ACP  (cytosol)